NADPH repair (eukaryotes)

Organism: Fragaria vesca subsp. Vesca
Source: Fvesca_vescaCyc enzyme list, placed on PMN pathways by enzyme name (computationally predicted pathway/genome database)

Identifier: PWY-8137
Pathway class: Generation of Precursor Metabolites and Energy
Expected taxonomic range: Eukaryota
References: PMID 21994945

Summary (from the reference record of this pathway):
NADPHX is a hydrated form of NADPH, where the hydroxyl group is attached at position 6 of the nicotinamide moiety. NAD(P)H spontaneously hydrates to both the (6S)- and (6R)- isomers. NADHX and NADPHX are inhibitors of several dehydrogenases [PMID 9851831] and it is thus important to eliminate them. This is achieved in eukaryotes by the combined action of two enzymes: EC 4.2.1.93, converts (S)-NADPHX back to NADPH at the expense of ATP. Since both (S)-NADPHX and (R)-NADPHX are formed, but the dehydratase can only dehydrate the S-form, a second enzyme, EC 5.1.99.6, epimerizes the R form to a 60:40 ratio of S/R forms [PMID 21994945]. In prokaryotes the two activities are catalyzed by a single bifunctional enzyme. The dehydratase activity of the prokaryotic enzyme is ADP-dependent, unlike the ATP-dependent eukaryotic enzyme [PMID 21994945] (see NADPH repair (prokaryotes)).

Reaction steps:
1. NADPH + H2O => (S)-NADPHX (RXN-20457; spontaneous)
   follows step 2
2. ATP + (S)-NADPHX => NADPH + ADP + phosphate + H+ (EC 4.2.1.93; RXN-13139)
   enzyme: ATP-dependent NADPH-hydrate dehydratase, encoded by FvH4_4g14760
   follows step 4
3. NADPH + H2O => (R)-NADPHX (RXN-20456; spontaneous)
4. (R)-NADPHX => (S)-NADPHX (EC 5.1.99.6; RXN-13142)
   enzyme: NADPHX epimerase, encoded by FvH4_5g35940

Genes (2): FvH4_4g14760, FvH4_5g35940
